Organism: Allium sativum
Source: MapMan bin assignment (PLAZA 5.0)

Component NdhS (1):
Asa1G03866

Component NdhT (1):
Asa6G04638

Component NdhU (1):
Asa4G03509

Component NdhV (1):
Asa2G04728

MapMan bin: Photosynthesis > photophosphorylation > chlororespiration > NADH dehydrogenase-like (NDH) complex > electron donor-binding subcomplex E
Identifier: 1.1.8.1.5
Parent bin: Photosynthesis > photophosphorylation > chlororespiration > NADH dehydrogenase-like (NDH) complex
Child terms with annotated genes: Photosynthesis > photophosphorylation > chlororespiration > NADH dehydrogenase-like (NDH) complex > electron donor-binding subcomplex E > component NdhS (1); Photosynthesis > photophosphorylation > chlororespiration > NADH dehydrogenase-like (NDH) complex > electron donor-binding subcomplex E > component NdhT (1); Photosynthesis > photophosphorylation > chlororespiration > NADH dehydrogenase-like (NDH) complex > electron donor-binding subcomplex E > component NdhU (1); Photosynthesis > photophosphorylation > chlororespiration > NADH dehydrogenase-like (NDH) complex > electron donor-binding subcomplex E > component NdhV (1)
